Phytohormone action > strigolactone > biosynthesis > carotenoid isomerase (DWARF27)
Phyllostachys edulis, MapMan bin assignment (PLAZA 5.0)

Identifier: 11.9.1.1
Parent bin: Phytohormone action > strigolactone > biosynthesis

Genes assigned to this bin (1):
- PH02Gene25439
